Lipid IV(A) biosynthesis in Vibrio proteolyticus NBRC 13287

Class: Glycolipid biosynthesis. Proteins placed by automatic annotation (unreviewed entries).

Sub-pathway: lipid IV(A) from (3R)-3-hydroxytetradecanoyl-[acyl-carrier-protein] and UDP-N-acetyl-alpha-D-glucosamine
Step 1 of 6: acyl-[acyl-carrier-protein]--UDP-N-acetylglucosamine O-acyltransferase (EC 2.3.1.129). Genes: lpxA (VPR01S_10_00580, U3A3G5)
  a (3R)-hydroxyacyl-[ACP] + UDP-N-acetyl-alpha-D-glucosamine = a UDP-3-O-[(3R)-3-hydroxyacyl]-N-acetyl-alpha-D-glucosamine + holo-[ACP] [RHEA:67812]
Step 2 of 6: UDP-3-O-acyl-N-acetylglucosamine deacetylase (EC 3.5.1.108). Genes: lpxC (VPR01S_21_00910, U2ZMK6)
  a UDP-3-O-[(3R)-3-hydroxyacyl]-N-acetyl-alpha-D-glucosamine + H2O = a UDP-3-O-[(3R)-3-hydroxyacyl]-alpha-D-glucosamine + acetate [RHEA:67816]
Step 4 of 6: UDP-2,3-diacylglucosamine diphosphatase (EC 3.6.1.54). Genes: lpxH (VPR01S_02_02970, U2ZEB0)
  UDP-2-N,3-O-bis[(3R)-3-hydroxytetradecanoyl]-alpha-D-glucosamine + H2O = 2-N,3-O-bis[(3R)-3-hydroxytetradecanoyl]-alpha-D-glucosaminyl 1-phosphate + UMP + 2 H(+) [RHEA:25213]
Step 6 of 6: tetraacyldisaccharide 4'-kinase (EC 2.7.1.130). Genes: lpxK (VPR01S_03_00590, U2ZXJ2)
  a lipid A disaccharide + ATP = a lipid IVA + ADP + H(+) [RHEA:67840]
